# Peptidoglycan biosynthesis - Mycolicibacterium phlei
KEGG pathway mphl00550
Organism: Mycolicibacterium phlei (Prokaryotes > Bacteria > Actinomycetota > Mycolicibacterium)
Projected from a reference pathway through KEGG orthologs, so not all of it need apply to this organism.
Only part of this genome's gene assignments is listed here.
Class: Metabolism > Glycan biosynthesis and metabolism

## Reactions
UDP-N-acetyl-alpha-D-glucosamine => UDP-N-acetyl-3-(1-carboxyvinyl)-D-glucosamine. Phosphoenolpyruvate + UDP-N-acetyl-alpha-D-glucosamine <=> UDP-N-acetyl-3-(1-carboxyvinyl)-D-glucosamine + Orthophosphate (R00660, EC 2.5.1.7). Catalysed by UDP-N-acetylglucosamine 1-carboxyvinyltransferase: murA (MPHLCCUG_03910).
UDP-N-acetyl-3-(1-carboxyvinyl)-D-glucosamine => UDP-N-acetylmuramate. UDP-N-acetylmuramate + NAD+ <=> UDP-N-acetyl-3-(1-carboxyvinyl)-D-glucosamine + NADH + H+ (R03191, EC 1.3.1.98). Catalysed by UDP-N-acetylmuramate dehydrogenase: murB (MPHLCCUG_04516).
UDP-N-acetylmuramate => UDP-N-acetylmuramoyl-L-alanine. ATP + UDP-N-acetylmuramate + L-Alanine <=> ADP + Orthophosphate + UDP-N-acetylmuramoyl-L-alanine (R03193, EC 6.3.2.8). Catalysed by UDP-N-acetylmuramate--alanine ligase: murC (MPHLCCUG_03290).
UDP-N-acetylmuramoyl-L-alanine => UDP-N-acetylmuramoyl-L-alanyl-D-glutamate. ATP + UDP-N-acetylmuramoyl-L-alanine + D-Glutamate <=> ADP + Orthophosphate + UDP-N-acetylmuramoyl-L-alanyl-D-glutamate (R02783, EC 6.3.2.9). Catalysed by UDP-N-acetylmuramoylalanine--D-glutamate ligase: murD (MPHLCCUG_03293).
UDP-N-acetylmuramoyl-L-alanyl-gamma-D-glutamyl-L-lysine + D-Alanyl-D-alanine => UDPMurNAc(oyl-L-Ala-D-gamma-Glu-L-Lys-D-Ala-D-Ala). ATP + UDP-N-acetylmuramoyl-L-alanyl-gamma-D-glutamyl-L-lysine + D-Alanyl-D-alanine <=> ADP + Orthophosphate + UDPMurNAc(oyl-L-Ala-D-gamma-Glu-L-Lys-D-Ala-D-Ala) (R04573, EC 6.3.2.10). Catalysed by UDP-N-acetylmuramoyl-tripeptide--D-alanyl-D-alanine ligase: murF (MPHLCCUG_03295).
UDPMurNAc(oyl-L-Ala-D-gamma-Glu-L-Lys-D-Ala-D-Ala) + di-trans,poly-cis-Undecaprenyl phosphate => MurAc(oyl-L-Ala-D-gamma-Glu-L-Lys-D-Ala-D-Ala)-diphospho-undecaprenol. UDPMurNAc(oyl-L-Ala-D-gamma-Glu-L-Lys-D-Ala-D-Ala) + di-trans,poly-cis-Undecaprenyl phosphate <=> UMP + MurAc(oyl-L-Ala-D-gamma-Glu-L-Lys-D-Ala-D-Ala)-diphospho-undecaprenol (R05629, EC 2.7.8.13). Catalysed by phospho-N-acetylmuramoyl-pentapeptide-transferase: mraY (MPHLCCUG_03294).
MurAc(oyl-L-Ala-D-gamma-Glu-L-Lys-D-Ala-D-Ala)-diphospho-undecaprenol => Undecaprenyl-diphospho-N-acetylmuramoyl-(N-acetylglucosamine)-L-alanyl-gamma-D-glutamyl-L-lysyl-D-alanyl-D-alanine. MurAc(oyl-L-Ala-D-gamma-Glu-L-Lys-D-Ala-D-Ala)-diphospho-undecaprenol + UDP-N-acetyl-alpha-D-glucosamine <=> Undecaprenyl-diphospho-N-acetylmuramoyl-(N-acetylglucosamine)-L-alanyl-gamma-D-glutamyl-L-lysyl-D-alanyl-D-alanine + UDP (R05662, EC 2.4.1.227). Catalysed by UDP-N-acetylglucosamine--N-acetylmuramyl-(pentapeptide) pyrophosphoryl-undecaprenol N-acetylglucosamine transferase: murG (MPHLCCUG_03291).
Undecaprenyl-diphospho-N-acetylmuramoyl-(N-acetylglucosamine)-L-alanyl-gamma-D-glutamyl-L-lysyl-D-alanyl-D-alanine => Undecaprenyl-diphospho-N-acetylmuramoyl-(N-acetylglucosamine)-L-alanyl-D-isoglutaminyl-L-lysyl-D-alanyl-D-alanine. ATP + Undecaprenyl-diphospho-N-acetylmuramoyl-(N-acetylglucosamine)-L-alanyl-gamma-D-glutamyl-L-lysyl-D-alanyl-D-alanine + Ammonia <=> ADP + Orthophosphate + Undecaprenyl-diphospho-N-acetylmuramoyl-(N-acetylglucosamine)-L-alanyl-D-isoglutaminyl-L-lysyl-D-alanyl-D-alanine (R05030, EC 6.3.5.13). Catalysed by lipid II isoglutaminyl synthase (glutamine-hydrolysing): cobQ_1 (MPHLCCUG_00325); lipid II isoglutaminyl synthase (glutamine-hydrolysing): murE_1 (MPHLCCUG_00326).
UDP-N-acetylmuramoyl-L-alanyl-D-glutamate => UDP-N-acetylmuramoyl-L-alanyl-gamma-D-glutamyl-meso-2,6-diaminopimelate. ATP + UDP-N-acetylmuramoyl-L-alanyl-D-glutamate + meso-2,6-Diaminoheptanedioate <=> ADP + Orthophosphate + UDP-N-acetylmuramoyl-L-alanyl-gamma-D-glutamyl-meso-2,6-diaminopimelate (R02788, EC 6.3.2.13). Catalysed by UDP-N-acetylmuramoyl-L-alanyl-D-glutamate--2,6-diaminopimelate ligase: murE_2 (MPHLCCUG_03296).
UDP-N-acetylmuramoyl-L-alanyl-gamma-D-glutamyl-meso-2,6-diaminopimelate + D-Alanyl-D-alanine => UDP-N-acetylmuramoyl-L-alanyl-D-glutamyl-6-carboxy-L-lysyl-D-alanyl-D-alanine. ATP + UDP-N-acetylmuramoyl-L-alanyl-gamma-D-glutamyl-meso-2,6-diaminopimelate + D-Alanyl-D-alanine <=> ADP + Orthophosphate + UDP-N-acetylmuramoyl-L-alanyl-D-glutamyl-6-carboxy-L-lysyl-D-alanyl-D-alanine (R04617, EC 6.3.2.10). Catalysed by UDP-N-acetylmuramoyl-tripeptide--D-alanyl-D-alanine ligase: murF.
UDP-N-acetylmuramoyl-L-alanyl-D-glutamyl-6-carboxy-L-lysyl-D-alanyl-D-alanine + di-trans,poly-cis-Undecaprenyl phosphate => Undecaprenyl-diphospho-N-acetylmuramoyl-L-alanyl-D-glutamyl-meso-2,6-diaminopimeloyl-D-alanyl-D-alanine. UDP-N-acetylmuramoyl-L-alanyl-D-glutamyl-6-carboxy-L-lysyl-D-alanyl-D-alanine + di-trans,poly-cis-Undecaprenyl phosphate <=> UMP + Undecaprenyl-diphospho-N-acetylmuramoyl-L-alanyl-D-glutamyl-meso-2,6-diaminopimeloyl-D-alanyl-D-alanine (R05630, EC 2.7.8.13). Catalysed by phospho-N-acetylmuramoyl-pentapeptide-transferase: mraY.
Undecaprenyl-diphospho-N-acetylmuramoyl-L-alanyl-D-glutamyl-meso-2,6-diaminopimeloyl-D-alanyl-D-alanine => Undecaprenyl-diphospho-N-acetylmuramoyl-(N-acetylglucosamine)-L-alanyl-D-glutamyl-meso-2,6-diaminopimeloyl-D-alanyl-D-alanine. Undecaprenyl-diphospho-N-acetylmuramoyl-L-alanyl-D-glutamyl-meso-2,6-diaminopimeloyl-D-alanyl-D-alanine + UDP-N-acetyl-alpha-D-glucosamine <=> Undecaprenyl-diphospho-N-acetylmuramoyl-(N-acetylglucosamine)-L-alanyl-D-glutamyl-meso-2,6-diaminopimeloyl-D-alanyl-D-alanine + UDP (R05032, EC 2.4.1.227). Catalysed by UDP-N-acetylglucosamine--N-acetylmuramyl-(pentapeptide) pyrophosphoryl-undecaprenol N-acetylglucosamine transferase: murG.
UDP-N-acetyl-3-(1-carboxyvinyl)-D-glucosamine => UDP-N-acetylmuramate. UDP-N-acetylmuramate + NADP+ <=> UDP-N-acetyl-3-(1-carboxyvinyl)-D-glucosamine + NADPH + H+ (R03192, EC 1.3.1.98). Catalysed by UDP-N-acetylmuramate dehydrogenase: murB.
D-Alanine <=> D-Alanyl-D-alanine. ATP + 2 D-Alanine <=> ADP + Orthophosphate + D-Alanyl-D-alanine (R01150, EC 6.3.2.4). Catalysed by D-alanine-D-alanine ligase: ddl (MPHLCCUG_02067).
di-trans,poly-cis-Undecaprenyl diphosphate => di-trans,poly-cis-Undecaprenyl phosphate. di-trans,poly-cis-Undecaprenyl diphosphate + H2O <=> di-trans,poly-cis-Undecaprenyl phosphate + Orthophosphate (R05627, EC 3.6.1.27). Catalysed by undecaprenyl-diphosphatase: uppP (MPHLCCUG_03258).

## Other genes on the map
pbpB (MPHLCCUG_03297): cell division protein FtsI (penicillin-binding protein 3) [K03587; EC 3.4.16.4]
ftsW_1 (MPHLCCUG_00021): peptidoglycan glycosyltransferase [K03588; EC 2.4.99.28]
ftsW_2 (MPHLCCUG_03292): peptidoglycan glycosyltransferase [K03588; EC 2.4.99.28]
pbpA_1 (MPHLCCUG_00020): penicillin-binding protein A [K05364]
dacB (MPHLCCUG_01498): serine-type D-Ala-D-Ala carboxypeptidase (penicillin-binding protein 5/6) [K07258; EC 3.4.16.4]
dacF_1 (MPHLCCUG_02103): serine-type D-Ala-D-Ala carboxypeptidase (penicillin-binding protein 5/6) [K07258; EC 3.4.16.4]
dacF_2 (MPHLCCUG_02104): serine-type D-Ala-D-Ala carboxypeptidase (penicillin-binding protein 5/6) [K07258; EC 3.4.16.4]
dacC (MPHLCCUG_00431): serine-type D-Ala-D-Ala carboxypeptidase/endopeptidase (penicillin-binding protein 4) [K07259; EC 3.4.16.4, 3.4.21.-]
